Pathway: Glycosphingolipid biosynthesis - lacto and neolacto series - Gadus morhua (Atlantic cod)
KEGG pathway gmh00601
Organism: Gadus morhua (Atlantic cod) (Eukaryotes > Animals > Fishes > other Teleostei)
Derived from the reference map by orthology, which does not show that the pathway is active here.
Class: Metabolism > Glycan biosynthesis and metabolism

[Glycosphingolipid biosynthesis, lacto-series, LacCer => Lc4Cer (module M00070, complete in this genome)]
1. Lactosylceramide => Lc3Cer. UDP-N-acetyl-D-glucosamine + Lactosylceramide <=> UDP + Lc3Cer (R05971, EC 2.4.1.206). Catalysed by beta-1,3-N-acetylglucosaminyltransferase 5: b3gnt5b (115549062), b3gnt5a (115556018).
2. Lc3Cer => Lc4Cer. UDP-D-galactose + Lc3Cer <=> UDP + Lc4Cer (R06006, EC 2.4.1.86). Catalysed by beta-1,3-galactosyltransferase 1: b3galt1b (115533609), 115542514.

[Further reactions]
Lc3Cer => Paragloboside. UDP-D-galactose + Lc3Cer <=> UDP + Paragloboside (R05977, EC 2.4.1.275, 2.4.1.-). Catalysed by beta-1,4-galactosyltransferase 1: 115537512, b4galt1l (115552088); beta-1,4-galactosyltransferase 2: b4galt2 (115548359); beta-1,4-galactosyltransferase 3: b4galt3 (115550527), si:dkey-199f5.8 (115554105); beta-1,4-galactosyltransferase 4: b4galt4 (115546657).
Lc4Cer => 3'-isoLM1. CMP-N-acetylneuraminate + Lc4Cer <=> CMP + 3'-isoLM1 (R06153, EC 2.4.3.6). Catalysed by N-acetyllactosaminide alpha-2,3-sialyltransferase (sialyltransferase 6): st3gal3b (115548992); beta-galactoside alpha-2,3-sialyltransferase (sialyltransferase 4C): st3gal4 (115560839).
nLc5Cer => nLc6Cer. UDP-D-galactose + nLc5Cer <=> UDP + nLc6Cer (R06033, EC 2.4.1.-). Catalysed by beta-1,4-galactosyltransferase 1: 115537512, b4galt1l; beta-1,4-galactosyltransferase 3: b4galt3, si:dkey-199f5.8; beta-1,4-galactosyltransferase 4: b4galt4.
VI2Fuc-nLc6 => (Gal)3 (Glc)1 (GlcNAc)2 (LFuc)2 (Cer)1. GDP-L-fucose + VI2Fuc-nLc6 <=> GDP + G00081 (R06076, EC 2.4.1.152). Catalysed by 4-galactosyl-N-acetylglucosaminide 3-alpha-L-fucosyltransferase: 115542151.
(Gal)3 (Glc)1 (GlcNAc)2 (LFuc)2 (Cer)1 => Trifucosyl Lewis y. GDP-L-fucose + G00081 <=> GDP + Trifucosyl Lewis y (R06227, EC 2.4.1.152). Catalysed by 4-galactosyl-N-acetylglucosaminide 3-alpha-L-fucosyltransferase: 115542151.
nLc6Cer => V3Fuc-nLc6Cer. GDP-L-fucose + nLc6Cer <=> GDP + V3Fuc-nLc6Cer (R06038, EC 2.4.1.152). Catalysed by 4-galactosyl-N-acetylglucosaminide 3-alpha-L-fucosyltransferase: 115542151.
V3Fuc-nLc6Cer => V3Fuc,III3Fuc-nLc6Cer. GDP-L-fucose + V3Fuc-nLc6Cer <=> GDP + V3Fuc,III3Fuc-nLc6Cer (R06221, EC 2.4.1.152). Catalysed by 4-galactosyl-N-acetylglucosaminide 3-alpha-L-fucosyltransferase: 115542151.
nLc6Cer => III3Fuc-nLc6Cer. GDP-L-fucose + nLc6Cer <=> GDP + III3Fuc-nLc6Cer (R06230, EC 2.4.1.152). Catalysed by 4-galactosyl-N-acetylglucosaminide 3-alpha-L-fucosyltransferase: 115542151.
IV2Fuc-nLc4Cer => III3,IV2Fuc-nLc4Cer. GDP-L-fucose + IV2Fuc-nLc4Cer <=> GDP + III3,IV2Fuc-nLc4Cer (R06095, EC 2.4.1.152). Catalysed by 4-galactosyl-N-acetylglucosaminide 3-alpha-L-fucosyltransferase: 115542151.
Paragloboside => III3Fuc-nLc4Cer. GDP-L-fucose + Paragloboside <=> GDP + III3Fuc-nLc4Cer (R06025, EC 2.4.1.152). Catalysed by 4-galactosyl-N-acetylglucosaminide 3-alpha-L-fucosyltransferase: 115542151.
Sialyl-3-paragloboside => 3',8'-LD1. CMP-N-acetylneuraminate + Sialyl-3-paragloboside <=> CMP + 3',8'-LD1 (R06032, EC 2.4.3.8). Catalysed by alpha-N-acetylneuraminate alpha-2,8-sialyltransferase (sialyltransferase 8A): st8sia1 (115532215).
Sialyl-3-paragloboside => IV3NeuAc,III3Fuc-nLc4Cer. GDP-L-fucose + Sialyl-3-paragloboside <=> GDP + IV3NeuAc,III3Fuc-nLc4Cer (R06075, EC 2.4.1.-). Catalysed by galactoside alpha-1,3-fucosyltransferase 7: fut7 (115542022), fut7 (115546066).
nLc8Cer => (Gal)4 (Glc)1 (GlcNAc)3 (LFuc)1 (Cer)1. GDP-L-fucose + nLc8Cer <=> GDP + G00084 (R06039, EC 2.4.1.152). Catalysed by 4-galactosyl-N-acetylglucosaminide 3-alpha-L-fucosyltransferase: 115542151.
(Gal)4 (Glc)1 (GlcNAc)3 (LFuc)1 (Cer)1 => (Gal)4 (Glc)1 (GlcNAc)3 (LFuc)2 (Cer)1. GDP-L-fucose + G00084 <=> GDP + G00085 (R06222, EC 2.4.1.152). Catalysed by 4-galactosyl-N-acetylglucosaminide 3-alpha-L-fucosyltransferase: 115542151.
(Gal)4 (Glc)1 (GlcNAc)3 (LFuc)2 (Cer)1 => (Gal)4 (Glc)1 (GlcNAc)3 (LFuc)3 (Cer)1. GDP-L-fucose + G00085 <=> GDP + G00086 (R06224, EC 2.4.1.152). Catalysed by 4-galactosyl-N-acetylglucosaminide 3-alpha-L-fucosyltransferase: 115542151.

[Modules complete in this genome]
Glycosphingolipid biosynthesis, lacto-series, LacCer => Lc4Cer (M00070)
Glycosphingolipid biosynthesis, neolacto-series, LacCer => nLc4Cer (M00071)
